Organism: Quercus lobata
Source: MapMan bin assignment (PLAZA 5.0)

Genes assigned to this bin (1):
- GME (GDP-D-mannose 3',5'-epimerase)

MapMan bin: Redox homeostasis > ascorbate-based redox regulation > ascorbate metabolism > L-galactose biosynthesis pathway > GDP-D-mannose-epimerase (GME)
Identifier: 10.5.6.1.4
Parent bin: Redox homeostasis > ascorbate-based redox regulation > ascorbate metabolism > L-galactose biosynthesis pathway
